Organism: Homo sapiens

Predicted complexes listed under this subunit:
1. [this subunit], SDC2, TMPO, PHIP [hu.MAP]
2. [this subunit], SDC2, TMPO, PHIP [hu.MAP]

Subunit: CHD1